A KEGG organism pathway
Organism: Thermotoga maritima MSB8 (Prokaryotes > Bacteria > Thermotogota > Thermotoga)
Genes are placed on KEGG's reference pathway by orthology. The organism may not use every step.

Reactions:
NADP+ => NADPH. Isocitrate + NADP+ <=> 2-Oxoglutarate + CO2 + NADPH + H+ (R00267, EC 1.1.1.42). Catalysed by isocitrate dehydrogenase: Tmari_1155.
NADP+ => NADPH. 6-Phospho-D-gluconate + NADP+ <=> D-Ribulose 5-phosphate + CO2 + NADPH + H+ (R01528, EC 1.1.1.44). Catalysed by 6-phosphogluconate dehydrogenase: Tmari_0435.
NADP+ => NADPH. beta-D-Glucose 6-phosphate + NADP+ <=> D-Glucono-1,5-lactone 6-phosphate + NADPH + H+ (R02736, EC 1.1.1.363, 1.1.1.49). Catalysed by glucose-6-phosphate 1-dehydrogenase: Tmari_1162.
L-Ornithine => Putrescine. L-Ornithine <=> Putrescine + CO2 (R00670, EC 4.1.1.17). Catalysed by ornithine decarboxylase: Tmari_1888.
Putrescine => Spermidine. S-Adenosylmethioninamine + Putrescine <=> 5'-Methylthioadenosine + Spermidine (R01920, EC 2.5.1.16). Catalysed by spermidine synthase: Tmari_0654.
Cadaverine => Aminopropylcadaverine. S-Adenosylmethioninamine + Cadaverine <=> 5'-Methylthioadenosine + Aminopropylcadaverine (R08359, EC 2.5.1.16). Catalysed by spermidine synthase: Tmari_0654.

The pathway described above: Glutathione metabolism - Thermotoga maritima MSB8
KEGG pathway tmm00480
Class: Metabolism > Metabolism of other amino acids
